Taurine and hypotaurine metabolism - Xanthomonas rydalmerensis
KEGG pathway xry00430
Organism: Xanthomonas rydalmerensis (Prokaryotes > Bacteria > other Gammaproteobacteria > Xanthomonas)
The steps and any description are KEGG's general ones. This genome's genes are matched to them by orthology.
Only part of this genome's gene assignments is listed here.
Class: Metabolism > Metabolism of other amino acids

## Reactions
  Taurine => 5-L-Glutamyl-taurine. (5-L-Glutamyl)-peptide + Taurine <=> Peptide + 5-L-Glutamyl-taurine (R01687, EC 2.3.2.2). Catalysed by gamma-glutamyltranspeptidase / glutathione hydrolase: ggt (QN244_04690), ggt (QN244_13700).
  L-Alanine <=> Pyruvate. L-Alanine + NAD+ + H2O <=> Pyruvate + Ammonia + NADH + H+ (R00396, EC 1.4.1.1). Catalysed by alanine dehydrogenase: ald (QN244_07645).
